Glycine biosynthesis in Dyella monticola

Class: Amino-acid biosynthesis. Proteins placed by automatic annotation (unreviewed entries).

Sub-pathway: glycine from L-serine
Step 1 of 1: glycine hydroxymethyltransferase (EC 2.1.2.1). Genes: glyA (DWU98_07680, A0A370X3L5)
  (6R)-5,10-methylene-5,6,7,8-tetrahydrofolate + glycine + H2O = (6S)-5,6,7,8-tetrahydrofolate + L-serine [RHEA:15481]
